A KEGG organism pathway
Organism: Archangium violaceum (Prokaryotes > Bacteria > Myxococcota > Archangium)
Genes are placed on KEGG's reference pathway by orthology. The organism may not use every step.

Reactions
  Cyclohexane-1-carboxylate => Cyclohexane-1-carbonyl-CoA. Cyclohexane-1-carboxylate + CoA + ATP <=> Cyclohexane-1-carbonyl-CoA + AMP + Diphosphate (R05620, EC 6.2.1.-). Catalysed by cyclohexanecarboxylate-CoA ligase: JQX13_36465.
  2-Oxo-2,3-dihydrofuran-5-acetate => 3-Oxoadipate. 2-Oxo-2,3-dihydrofuran-5-acetate + H2O <=> 3-Oxoadipate (R02991, EC 3.1.1.24). Catalysed by 3-oxoadipate enol-lactonase: JQX13_02320, JQX13_19025, JQX13_43130, JQX13_46005, pcaD (JQX13_47165).
  Cyclohexane-1-carboxylate => trans-4-Hydroxycyclohexanecarboxylate. Cyclohexane-1-carboxylate + 2 Reduced ferredoxin + Oxygen + 2 H+ <=> trans-4-Hydroxycyclohexanecarboxylate + 2 Oxidized ferredoxin + H2O (R13327, EC 1.14.15.40). Catalysed by 3-phenylpropionate/trans-cinnamate dioxygenase ferredoxin reductase component: JQX13_18685; ferredoxin, 2Fe-2S: JQX13_18680, JQX13_33230.
  2-Hydroxymuconate semialdehyde => 2-Hydroxymuconate. 2-Hydroxymuconate semialdehyde + NAD+ + H2O <=> 2-Hydroxymuconate + NADH + H+ (R02762, EC 1.2.1.85). Catalysed by aminomuconate-semialdehyde/2-hydroxymuconate-6-semialdehyde dehydrogenase: JQX13_18945.
  2-Hydroxymuconate <=> gamma-Oxalocrotonate (R03966, EC 5.3.2.6). Catalysed by 4-oxalocrotonate tautomerase: JQX13_29170.
  gamma-Oxalocrotonate => 2-Hydroxy-2,4-pentadienoate. gamma-Oxalocrotonate <=> 2-Hydroxy-2,4-pentadienoate + CO2 (R02602, EC 4.1.1.77). Catalysed by 2-oxo-3-hexenedioate decarboxylase: JQX13_18930.
  3-Oxoadipyl-CoA => Succinyl-CoA + Acetyl-CoA. Succinyl-CoA + Acetyl-CoA <=> CoA + 3-Oxoadipyl-CoA (R00829, EC 2.3.1.16, 2.3.1.174). Catalysed by acetyl-CoA acyltransferase: JQX13_32540, fadI (JQX13_51175); 3-oxoadipyl-CoA thiolase: pcaF (JQX13_22460).
  2-Carboxy-2,5-dihydro-5-oxofuran-2-acetate <=> 2-Oxo-2,3-dihydrofuran-5-acetate. 2-Carboxy-2,5-dihydro-5-oxofuran-2-acetate <=> 2-Oxo-2,3-dihydrofuran-5-acetate + CO2 (R03470, EC 4.1.1.44). Catalysed by 4-carboxymuconolactone decarboxylase: JQX13_41830.
  Benzoyl-CoA => 2,3-Epoxy-2,3-dihydrobenzoyl-CoA. Benzoyl-CoA + NADPH + H+ + Oxygen <=> 2,3-Epoxy-2,3-dihydrobenzoyl-CoA + NADP+ + H2O (R09555, EC 1.14.13.208). Catalysed by benzoyl-CoA 2,3-epoxidase subunit B: boxB (JQX13_24540).
  Pimeloyl-CoA => 6-Carboxyhex-2-enoyl-CoA. Pimeloyl-CoA + NAD+ <=> 6-Carboxyhex-2-enoyl-CoA + NADH + H+ (R05311, EC 1.3.1.62). Catalysed by pimeloyl-CoA dehydrogenase large subunit: JQX13_33040; pimeloyl-CoA dehydrogenase small subunit: JQX13_33035.
  3-Hydroxypimeloyl-CoA => 3-Oxopimeloyl-CoA. 3-Hydroxypimeloyl-CoA + NAD+ <=> 3-Oxopimeloyl-CoA + NADH + H+ (R05305, EC 1.1.1.35). Catalysed by 3-hydroxyacyl-CoA dehydrogenase / enoyl-CoA hydratase / 3-hydroxybutyryl-CoA epimerase: JQX13_05190, fadJ (JQX13_51170); 3-hydroxyacyl-CoA dehydrogenase: JQX13_32535, JQX13_33045.
  3-Oxopimeloyl-CoA => Glutaryl-CoA. 3-Oxopimeloyl-CoA + CoA <=> Glutaryl-CoA + Acetyl-CoA (R05586, EC 2.3.1.16). Catalysed by acetyl-CoA acyltransferase: JQX13_32540, fadI.
  Glutaryl-CoA => Crotonoyl-CoA. Glutaryl-CoA + Electron-transferring flavoprotein <=> Crotonoyl-CoA + Reduced electron-transferring flavoprotein + CO2 (R02488, EC 1.3.8.6). Catalysed by glutaryl-CoA dehydrogenase: JQX13_01920.
  Crotonoyl-CoA => (S)-3-Hydroxybutanoyl-CoA. (S)-3-Hydroxybutanoyl-CoA <=> Crotonoyl-CoA + H2O (R03026, EC 4.2.1.17). Catalysed by 3-hydroxyacyl-CoA dehydrogenase / enoyl-CoA hydratase / 3-hydroxybutyryl-CoA epimerase: JQX13_05190, fadJ.
  (S)-3-Hydroxybutanoyl-CoA => Acetoacetyl-CoA. (S)-3-Hydroxybutanoyl-CoA + NADP+ <=> Acetoacetyl-CoA + NADPH + H+ (R01976, EC 1.1.1.157). Catalysed by 3-hydroxybutyryl-CoA dehydrogenase: JQX13_41725.
  Acetoacetyl-CoA => Acetyl-CoA. 2 Acetyl-CoA <=> CoA + Acetoacetyl-CoA (R00238, EC 2.3.1.16, 2.3.1.9). Catalysed by acetyl-CoA C-acetyltransferase: JQX13_05195, JQX13_40815; acetyl-CoA acyltransferase: JQX13_32540, fadI.

The pathway described above: Benzoate degradation - Archangium violaceum
KEGG pathway avm00362
Class: Metabolism > Xenobiotics biodegradation and metabolism
